Glutathione biosynthesis in Terrapene triunguis

Class: Sulfur metabolism. Proteins placed by automatic annotation (unreviewed entries).

Sub-pathway: glutathione from L-cysteine and L-glutamate
Step 1 of 2: glutamate--cysteine ligase (EC 6.3.2.2). Genes: GCLC (A0A674KHN5)
  L-cysteine + L-glutamate + ATP = gamma-L-glutamyl-L-cysteine + ADP + phosphate + H(+) [RHEA:13285]
Step 2 of 2: glutathione synthase (EC 6.3.2.3). Genes: GSS (A0A674JTZ7)
  gamma-L-glutamyl-L-cysteine + glycine + ATP = glutathione + ADP + phosphate + H(+) [RHEA:13557]
  gamma-L-glutamyl-(2S)-2-aminobutanoate + glycine + ATP = ophthalmate + ADP + phosphate + H(+) [RHEA:72075]
